Biotin metabolism in Phascolarctobacterium succinatutens YIT 12067
Subsystem of AGORA2 Phascolarctobacterium succinatutens YIT 12067, a genome-scale metabolic model of Phascolarctobacterium succinatutens YIT 12067, version 2.01. It holds 6 reactions and 5 genes.
Reactions are grouped by the subsystem they have in other AGORA2 strains.

1. 8-amino-7-oxononanoate synthase (AOXSr), EC 2.3.1.47
   L-alanine + H+ + Pimeloyl-CoA <=> 8-Amino-7-oxononanoate + CO2 + CoA  (cytoplasm)

2. adenosylmethionine-8-amino-7-oxononanoate transaminase (AMAOTr), EC 2.6.1.62
   8-Amino-7-oxononanoate + S-Adenosyl-L-methionine <=> S-Adenosyl-4-methylthio-2-oxobutanoate + 7,8-Diaminononanoate  (cytoplasm)
   Genes: 626939.3.1338.peg

3. dethiobiotin synthase (DBTS), EC 6.3.3.3
   ATP + CO2 + 7,8-Diaminononanoate => ADP + Dethiobiotin + 3 H+ + phosphate  (cytoplasm)
   Genes: 626939.3.1339.peg

4. Biotin synthase (BTS4), EC 2.8.1.6
   S-Adenosyl-L-methionine + Dethiobiotin + Sulfur => Biotin + 5-Deoxyadenosine + H+ + L-methionine  (cytoplasm)
   Genes: 626939.3.1215.peg or 626939.3.148.peg

5. biotin-[acetyl-CoA-carboxylase] ligase, irreversible (BACCLi), EC 6.2.1.11, 6.3.4.9, 6.3.4.10, 6.3.4.11, 6.3.4.15
   Biotinyl-5-AMP + Diphosphate => ATP + Biotin + H+  (cytoplasm)
   Genes: 626939.3.peg.1104

6. biotin-carboxyl-carrier-protein:carbon-dioxide ligase (ADP-forming) (BTNCLi)
   Holocarboxylase (biotin covalent bound to Lys residue of apoC) + ATP + Bicarbonate => ADP + Carboxybiotin-carboxyl-carrier protein + H+ + phosphate  (cytoplasm)
   Genes: 626939.3.peg.1104

Genes: 626939.3.1338.peg, 626939.3.peg.1104, 626939.3.1215.peg, 626939.3.148.peg, 626939.3.1339.peg